L-leucine degradation I

Organism: Zea mays
Source: CornCyc table of 20230103 (computationally predicted pathway/genome database)

Identifier: LEU-DEG2-PWY
Pathway class: L-leucine Degradation
Evidence in the reference record: computational

Summary (from the reference record of this pathway):
In plants the branched-chain amino acids, leucine, isoleucine and valine, can be broken down. The end products of the catabolic pathways, acetyl-CoA, propionyl-CoA and acetoacetate, enter the TCA cycle to generate energy. The branched-chain amino acids promote their own degradations, but only during seed germination, senescence, or under sugar starvation. It suggests the degradation pathways provide alternative carbon sources for the plant during severe conditions. In addition, the branched-chain amino acids and their derived alpha-keto acids are cytotoxic. Thus the degradation pathways may be an important detoxification mechanism to prevent their build-up. Degradation of the three branched-chain amino acids shares the same enzymes for the initial steps. All the Arabidopsis enzymes for leucine degradation have been detected in mitochondria [PMID 14764908], suggesting a mitochondrial location of the pathway. A few later step enzymes for isoleucine and valine degradation were not detected in this organelle. Rather, they were found in peroxisomes. It is possible that the degradation of isoleucine and valine spans mitochondria and peroxisomes in Arabidopsis [PMID 14764908]. In some other plants including mung bean and sunflower, isolated peroxisomes can convert labeled branched-chain amino acids to propionyl- and acetyl-CoAs. It indicates peroxisomes could be the sole location of branched-chain amino acid degradation pathways in certain species [PMID 16666252, 16667190].

Steps:
1. L-leucine + 2-oxoglutarate <=> L-glutamate + 4-methyl-2-oxopentanoate (EC 2.6.1.6, 2.6.1.42; BRANCHED-CHAINAMINOTRANSFERLEU-RXN)
   enzyme: leucine transaminase, encoded by Zm00001eb009540, Zm00001eb017520, Zm00001eb022930, Zm00001eb074240, Zm00001eb404340
2. 4-methyl-2-oxopentanoate + coenzyme A + NAD+ => isovaleryl-CoA + CO2 + NADH (EC 1.2.1.25; 2KETO-4METHYL-PENTANOATE-DEHYDROG-RXN)
   no enzyme is linked to this step in the database
3. isovaleryl-CoA + an oxidized electron-transfer flavoprotein + H+ => 3-methylcrotonyl-CoA + a reduced electron-transfer flavoprotein (EC 1.3.8.4; RXN0-2301)
   enzyme: isovaleryl-CoA dehydrogenase, encoded by Zm00001eb265270, Zm00001eb355050
4. 3-methylcrotonyl-CoA + hydrogen carbonate + ATP => 3-methylglutaconyl-CoA + ADP + phosphate + H+ (EC 6.4.1.4; METHYLCROTONYL-COA-CARBOXYLASE-RXN)
   enzyme: 3-methylcrotonyl-CoA carboxylase, encoded by Zm00001eb031330, Zm00001eb179170
5. H2O + 3-methylglutaconyl-CoA => (S)-3-hydroxy-3-methylglutaryl-CoA (EC 4.2.1.18; METHYLGLUTACONYL-COA-HYDRATASE-RXN)
   enzyme: methylglutaconyl-CoA hydratase, encoded by Zm00001eb099790, Zm00001eb249240, Zm00001eb249250
6. (S)-3-hydroxy-3-methylglutaryl-CoA => acetoacetate + acetyl-CoA (EC 4.1.3.4; HYDROXYMETHYLGLUTARYL-COA-LYASE-RXN)
   enzyme: hydroxymethylglutaryl-CoA lyase, encoded by Zm00001eb196270, Zm00001eb333030

Genes (14): Zm00001eb009540, Zm00001eb017520, Zm00001eb022930, Zm00001eb074240, Zm00001eb404340, Zm00001eb265270, Zm00001eb355050, Zm00001eb031330, Zm00001eb179170, Zm00001eb099790, Zm00001eb249240, Zm00001eb249250, Zm00001eb196270, Zm00001eb333030
